A KEGG organism pathway
Organism: Methylobacterium mesophilicum (Prokaryotes > Bacteria > Alphaproteobacteria > Methylobacterium)
Derived from the reference map by orthology, which does not show that the pathway is active here.
Only part of this genome's gene assignments is listed here.

Reaction sequence 1 (genes listed for only part of it):
(1) Chorismate => Anthranilate. Chorismate + Ammonia <=> Anthranilate + Pyruvate + H2O (R00985, EC 4.1.3.27). Catalysed by anthranilate synthase component I: trpE (MMSR116_15370). Alternatively: Chorismate + L-Glutamine <=> Anthranilate + Pyruvate + L-Glutamate (R00986, EC 4.1.3.27). Catalysed by anthranilate synthase component I: trpE.
(2) Anthranilate <=> N-(5-Phospho-D-ribosyl)anthranilate. N-(5-Phospho-D-ribosyl)anthranilate + Diphosphate <=> Anthranilate + 5-Phospho-alpha-D-ribose 1-diphosphate (R01073, EC 2.4.2.18). Catalysed by anthranilate phosphoribosyltransferase: trpD (MMSR116_15380).
(3) N-(5-Phospho-D-ribosyl)anthranilate <=> 1-(2-Carboxyphenylamino)-1-deoxy-D-ribulose 5-phosphate. Reaction R03509.
(4) 1-(2-Carboxyphenylamino)-1-deoxy-D-ribulose 5-phosphate <=> Indoleglycerol phosphate. 1-(2-Carboxyphenylamino)-1-deoxy-D-ribulose 5-phosphate <=> Indoleglycerol phosphate + CO2 + H2O (R03508, EC 4.1.1.48). Catalysed by indole-3-glycerol phosphate synthase: trpC (MMSR116_15385).
(5) Indoleglycerol phosphate <=> L-Tryptophan. L-Serine + Indoleglycerol phosphate <=> L-Tryptophan + D-Glyceraldehyde 3-phosphate + H2O (R02722, EC 4.2.1.20). Catalysed by tryptophan synthase alpha chain: MMSR116_12225; tryptophan synthase beta chain: trpB (MMSR116_26620).

Reaction sequence 2 (genes listed for only part of it):
(1) Phosphoenolpyruvate + D-Erythrose 4-phosphate => 2-Dehydro-3-deoxy-D-arabino-heptonate 7-phosphate. Phosphoenolpyruvate + D-Erythrose 4-phosphate + H2O <=> 2-Dehydro-3-deoxy-D-arabino-heptonate 7-phosphate + Orthophosphate (R01826, EC 2.5.1.54). Catalysed by 3-deoxy-7-phosphoheptulonate synthase: MMSR116_06805.
(2) 2-Dehydro-3-deoxy-D-arabino-heptonate 7-phosphate => 3-Dehydroquinate. Reaction R03083.
(3) 3-Dehydroquinate <=> 3-Dehydroshikimate. 3-Dehydroquinate <=> 3-Dehydroshikimate + H2O (R03084, EC 4.2.1.10). Catalysed by 3-dehydroquinate dehydratase II: aroQ (MMSR116_29930).
(4) 3-Dehydroshikimate <=> Shikimate. Reaction R02413.
(5) Shikimate => Shikimate 3-phosphate. Reaction R02412.
(6) Shikimate 3-phosphate <=> 5-O-(1-Carboxyvinyl)-3-phosphoshikimate. Phosphoenolpyruvate + Shikimate 3-phosphate <=> Orthophosphate + 5-O-(1-Carboxyvinyl)-3-phosphoshikimate (R03460, EC 2.5.1.19). Catalysed by 3-phosphoshikimate 1-carboxyvinyltransferase: aroA (MMSR116_02715).
(7) 5-O-(1-Carboxyvinyl)-3-phosphoshikimate => Chorismate. 5-O-(1-Carboxyvinyl)-3-phosphoshikimate <=> Chorismate + Orthophosphate (R01714, EC 4.2.3.5). Catalysed by chorismate synthase: aroC (MMSR116_13900).

Reaction sequence 3 (genes listed for only part of it):
(1) Chorismate <=> Prephenate. Reaction R01715.
(2) Prephenate <=> 3-(4-Hydroxyphenyl)pyruvate. Prephenate + NAD+ <=> 3-(4-Hydroxyphenyl)pyruvate + CO2 + NADH + H+ (R01728, EC 1.3.1.12). Catalysed by cyclohexadieny/prephenate dehydrogenase: MMSR116_26610.
(3) 3-(4-Hydroxyphenyl)pyruvate <=> L-Tyrosine. L-Tyrosine + 2-Oxoglutarate <=> 3-(4-Hydroxyphenyl)pyruvate + L-Glutamate (R00734, EC 2.6.1.1, 2.6.1.57, 2.6.1.9). Catalysed by aspartate aminotransferase: MMSR116_22905, MMSR116_30925; histidinol-phosphate aminotransferase: MMSR116_26605; aromatic-amino-acid transaminase: MMSR116_12325.

Reaction sequence 4 (genes listed for only part of it):
(1) Chorismate <=> Prephenate. Reaction R01715.
(2) Prephenate => L-Arogenate. Oxaloacetate + L-Arogenate <=> L-Aspartate + Prephenate (R01731, EC 2.6.1.57). Catalysed by aromatic-amino-acid transaminase: MMSR116_12325.
(3) L-Arogenate => L-Tyrosine. L-Arogenate + NAD+ <=> L-Tyrosine + CO2 + NADH + H+ (R00732, EC 1.3.1.43). Catalysed by cyclohexadieny/prephenate dehydrogenase: MMSR116_26610.

Further reactions:
Phenylpyruvate <=> L-Phenylalanine. L-Phenylalanine + 2-Oxoglutarate <=> Phenylpyruvate + L-Glutamate (R00694, EC 2.6.1.1, 2.6.1.57, 2.6.1.9). Catalysed by aspartate aminotransferase: MMSR116_22905, MMSR116_30925; histidinol-phosphate aminotransferase: MMSR116_26605; aromatic-amino-acid transaminase: MMSR116_12325.
Indoleglycerol phosphate <=> Indole. Indoleglycerol phosphate <=> Indole + D-Glyceraldehyde 3-phosphate (R02340, EC 4.2.1.20). Catalysed by tryptophan synthase alpha chain: MMSR116_12225; tryptophan synthase beta chain: trpB.
Indole => L-Tryptophan. L-Serine + Indole <=> L-Tryptophan + H2O (R00674, EC 4.2.1.20). Catalysed by tryptophan synthase alpha chain: MMSR116_12225; tryptophan synthase beta chain: trpB.

The pathway described above: Phenylalanine, tyrosine and tryptophan biosynthesis - Methylobacterium mesophilicum
KEGG pathway mmes00400
Class: Metabolism > Amino acid metabolism

Modules complete in this genome:
Tryptophan biosynthesis, chorismate => tryptophan (M00023)
Phenylalanine biosynthesis, chorismate => phenylpyruvate => phenylalanine (M00024)
